Organism: Dioscorea dumetorum
Source: MapMan bin assignment (PLAZA 5.0)

Genes assigned to this bin (2):
- DDU556G1229
- DDU625G0013

MapMan bin: Vesicle trafficking > endocytic trafficking > ESCRT-mediated sorting > ESCRT-I complex > component VPS23
Identifier: 22.4.1.1.1
Parent bin: Vesicle trafficking > endocytic trafficking > ESCRT-mediated sorting > ESCRT-I complex
